Glycolysis in Microbacterium testaceum StLB037

Genome GCF_000202635.1 (Actinomycetota); 11 of 18 orthologous groups present.

- Pgi, Glucose-6-phosphate isomerase (COG0166; EC 5.3.1.9): MTES_RS00055 (WP_013583100.1, 571 aa), MTES_RS18130 (WP_013586739.1, 541 aa)
  alpha-D-glucose 6-phosphate = beta-D-fructose 6-phosphate
- OxdD, Oxalate decarboxylase/archaeal phosphoglucose isomerase (COG2140; EC 5.3.1.9): MTES_RS19505 (WP_043361078.1, 188 aa)
  alpha-D-glucose 6-phosphate = beta-D-fructose 6-phosphate
- PfkA, 6-phosphofructokinase, ATP- or PPi-dependent (COG0205; EC 2.7.1.11;EC 2.7.1.90): MTES_RS01745 (WP_013583448.1, 342 aa)
  beta-D-fructose 6-phosphate + ATP = beta-D-fructose 1,6-bisphosphate + ADP + H(+); beta-D-fructose 6-phosphate + diphosphate = beta-D-fructose 1,6-bisphosphate + phosphate + H(+)
- RbsK, 6-phosphofructokinase, ribokinase family (COG0524; EC 2.7.1.11): MTES_RS05075 (WP_013584134.1, 303 aa), MTES_RS05700 (WP_013584257.1, 309 aa), MTES_RS05795 (WP_013584278.1, 310 aa), MTES_RS05900 (WP_013584301.1, 308 aa), MTES_RS12630 (WP_013585654.1, 313 aa), MTES_RS14190 (WP_013585963.1, 284 aa), MTES_RS19885 (WP_013585187.1, 558 aa)
  beta-D-fructose 6-phosphate + ATP = beta-D-fructose 1,6-bisphosphate + ADP + H(+)
- Fba, Fructose bisphosphate aldolase, class II (COG0191; EC 4.1.2.13): MTES_RS14925 (WP_013586110.1, 342 aa)
  beta-D-fructose 1,6-bisphosphate = D-glyceraldehyde 3-phosphate + dihydroxyacetone phosphate
- TpiA, Triosephosphate isomerase (COG0149; EC 5.3.1.1): MTES_RS09845 (WP_013585103.1, 255 aa), MTES_RS18160 (WP_013586745.1, 262 aa)
  D-glyceraldehyde 3-phosphate = dihydroxyacetone phosphate
- GapA, Glyceraldehyde-3-phosphate dehydrogenase (COG0057; EC 1.2.1.12): MTES_RS18170 (WP_013586747.1, 336 aa)
  D-glyceraldehyde 3-phosphate + phosphate + NAD(+) = (2R)-3-phospho-glyceroyl phosphate + NADH + H(+)
- Pgk, 3-phosphoglycerate kinase (COG0126; EC 2.7.2.3): MTES_RS18165 (WP_013586746.1, 404 aa)
  (2R)-3-phosphoglycerate + ATP = (2R)-3-phospho-glyceroyl phosphate + ADP
- GpmA, Phosphoglycerate mutase, BPG-dependent (COG0588; EC 5.4.2.11): MTES_RS13450 (WP_013585816.1, 248 aa)
  (2R)-2-phosphoglycerate = (2R)-3-phosphoglycerate
- Eno, Enolase (COG0148; EC 4.2.1.11): MTES_RS14785 (WP_013586083.1, 426 aa)
  (2R)-2-phosphoglycerate = phosphoenolpyruvate + H2O
- PykF, Pyruvate kinase (COG0469; EC 2.7.1.40): MTES_RS17665 (WP_013586647.1, 481 aa)
  pyruvate + ATP = phosphoenolpyruvate + ADP + H(+)
Not found in this genome: Glk (COG0837), Hxk (COG5026), Pfk2 (COG4809), Fba1 (COG3588), FbaB (COG1830), GpmI (COG0696), ApgM (COG3635)
